Organism: Jacana jacana. Proteins placed by automatic annotation (unreviewed entries).

Sub-pathway: N-formimidoyl-L-glutamate from L-histidine
Step 3 of 3: imidazolonepropionase (EC 3.5.2.7). Genes: Amdhd1 (JACJAC_R04988, A0A7L2Z5Y5)
  4-imidazolone-5-propanoate + H2O = N-formimidoyl-L-glutamate [RHEA:23660]

Not placed at a step:
Other members. Genes: Ftcd (JACJAC_R05536, A0A7L2Z9G9)

Pathway: L-histidine degradation into L-glutamate (amino-acid degradation) in Jacana jacana.
